Organism: Penicillium solitum. Proteins placed by automatic annotation (unreviewed entries).

Other members. Genes: PENSOL_c034G03102 (A0A1V6QVB1), PENSOL_c009G09354 (A0A1V6R9R3)

Pathway: biotin biosynthesis (cofactor biosynthesis) in Penicillium solitum.
